L-valine biosynthesis in Vibrio scophthalmi

Class: Amino-acid biosynthesis. Proteins placed by automatic annotation (unreviewed entries).

Sub-pathway: L-valine from pyruvate
Step 1 of 4: acetolactate synthase (EC 2.2.1.6). Genes: ilvH (VSVS05_00271, A0A1B1NRS1), ilvB (VSVS05_00270, A0A1C7F6G8), VSVS05_02767 (A0A1C7FDM0)
  2 pyruvate + H(+) = (2S)-2-acetolactate + CO2 [RHEA:25249]
Step 2 of 4: ketol-acid reductoisomerase (NADP(+)) (EC 1.1.1.86); ketol-acid reductoisomerase [NAD(P)(+)] (EC 1.1.1.383). Genes: ilvC (VSVS05_02870, A0A1B1NJS3)
  (2R)-2,3-dihydroxy-3-methylbutanoate + NADP(+) = (2S)-2-acetolactate + NADPH + H(+) [RHEA:22068]
  (2R,3R)-2,3-dihydroxy-3-methylpentanoate + NADP(+) = (S)-2-ethyl-2-hydroxy-3-oxobutanoate + NADPH + H(+) [RHEA:13493]
Step 3 of 4: dihydroxy-acid dehydratase (EC 4.2.1.9). Genes: ilvD (VSVS05_02770, A0A1B1NK78)
  (2R)-2,3-dihydroxy-3-methylbutanoate = 3-methyl-2-oxobutanoate + H2O [RHEA:24809]
  (2R,3R)-2,3-dihydroxy-3-methylpentanoate = (S)-3-methyl-2-oxopentanoate + H2O [RHEA:27694]
Step 4 of 4: branched-chain-amino-acid transaminase (EC 2.6.1.42). Genes: ilvE (VSVS05_02769, A0A1B1NK15)
  L-isoleucine + 2-oxoglutarate = (S)-3-methyl-2-oxopentanoate + L-glutamate [RHEA:24801]
  L-leucine + 2-oxoglutarate = 4-methyl-2-oxopentanoate + L-glutamate [RHEA:18321]
  L-valine + 2-oxoglutarate = 3-methyl-2-oxobutanoate + L-glutamate [RHEA:24813]
